L-arginine biosynthesis in Kibdelosporangium phytohabitans

Class: Amino-acid biosynthesis. Proteins placed by automatic annotation (unreviewed entries).

Sub-pathway: N(2)-acetyl-L-ornithine from L-glutamate
Step 1 of 4: amino-acid N-acetyltransferase (EC 2.3.1.1); glutamate N-acetyltransferase (EC 2.3.1.35). Genes: argJ (AOZ06_15335, A0A0N9I0C6)
  L-glutamate + acetyl-CoA = N-acetyl-L-glutamate + CoA + H(+) [RHEA:24292]
  N(2)-acetyl-L-ornithine + L-glutamate = N-acetyl-L-glutamate + L-ornithine [RHEA:15349]
Step 2 of 4: acetylglutamate kinase (EC 2.7.2.8). Genes: argB (AOZ06_15340, A0A0N7F3A8)
  N-acetyl-L-glutamate + ATP = N-acetyl-L-glutamyl 5-phosphate + ADP [RHEA:14629]
Step 3 of 4: N-acetyl-gamma-glutamyl-phosphate reductase (EC 1.2.1.38). Genes: argC (AOZ06_15330, A0A0N9HX92)
  N-acetyl-L-glutamate 5-semialdehyde + phosphate + NADP(+) = N-acetyl-L-glutamyl 5-phosphate + NADPH + H(+) [RHEA:21588]
Step 4 of 4: acetylornithine transaminase (EC 2.6.1.11). Genes: argD (AOZ06_15345, A0A0N9I0W7)
  N(2)-acetyl-L-ornithine + 2-oxoglutarate = N-acetyl-L-glutamate 5-semialdehyde + L-glutamate [RHEA:18049]

Sub-pathway: carbamoyl phosphate from bicarbonate
Step 1 of 1: carbamoyl-phosphate synthase (glutamine-hydrolyzing) (EC 6.3.5.5). Genes: carA (AOZ06_36695, A0A0N9I238)
  hydrogencarbonate + L-glutamine + 2 ATP + H2O = carbamoyl phosphate + L-glutamate + 2 ADP + phosphate + 2 H(+) [RHEA:18633]
  L-glutamine + H2O = L-glutamate + NH4(+) [RHEA:15889]
Step 1 of 1: carbamoyl-phosphate synthase (glutamine-hydrolyzing) (EC 6.3.5.5); carbamoyl-phosphate synthase (ammonia) (EC 6.3.4.16). Genes: carB (AOZ06_36690, A0A0N9IAS0)
  hydrogencarbonate + L-glutamine + 2 ATP + H2O = carbamoyl phosphate + L-glutamate + 2 ADP + phosphate + 2 H(+) [RHEA:18633]
  hydrogencarbonate + NH4(+) + 2 ATP = carbamoyl phosphate + 2 ADP + phosphate + 2 H(+) [RHEA:18029]

Sub-pathway: L-arginine from L-ornithine and carbamoyl phosphate
Step 2 of 3: argininosuccinate synthase (EC 6.3.4.5). Genes: argG (AOZ06_41200, A0A0N9IBA8)
  L-citrulline + L-aspartate + ATP = 2-(N(omega)-L-arginino)succinate + AMP + diphosphate + H(+) [RHEA:10932]
Step 3 of 3: argininosuccinate lyase (EC 4.3.2.1). Genes: argH (AOZ06_15360, A0A0N9HXW2)
  2-(N(omega)-L-arginino)succinate = fumarate + L-arginine [RHEA:24020]

Not placed at a step:
Other members. Genes: argR (AOZ06_15355, A0A0N7F5P5), AOZ06_41545 (A0A0N9ICW6)
